Citric Acid Cycle in Streptococcus phocae subsp salmonis C 4
Subsystem of EMBL GEMs Streptococcus phocae subsp salmonis C 4, a genome-scale metabolic model of Streptococcus phocae subsp salmonis C 4. It holds 3 reactions.
The model file names no subsystems; reactions are grouped by the subsystem or pathway that their identifiers have in BiGG, VMH, KEGG or MetaCyc, so a group may be only a fragment of its pathway.

reaction | equation | compartment | EC | gene rule | PMID
FRD | FADH2 + Fumarate -> FAD + Succinate | cytosol | 1.3.5.1 | - | -
SUCOAS: Succinyl-CoA synthetase (ADP-forming) | ATP + CoA + Succinate <-> ADP + Phosphate + Succinyl-CoA | cytosol | 6.2.1.5 | - | -
MDH: Malate dehydrogenase | L-Malate + NAD+ <-> H+ + NADH + Oxaloacetate | cytosol | 1.1.1.37 | - | -